Organism: Digitaria exilis
Source: MapMan bin assignment (PLAZA 5.0)

Genes assigned to this bin (2):
- Dexi5A01G0007780
- Dexi5B01G0008300

MapMan bin: Solute transport > carrier-mediated transport > MFS superfamily > SP family > hexose transporter (SGB/GlcT)
Identifier: 24.2.2.1.1
Parent bin: Solute transport > carrier-mediated transport > MFS superfamily > SP family
